MapMan bin: Vesicle trafficking > Golgi-ER retrograde trafficking > Coat protein I (COPI) coatomer machinery > coat protein complex > cargo adaptor F-subcomplex > subunit beta
Species: Brassica oleracea
Database: MapMan bin assignment (PLAZA 5.0)
Identifier: 22.2.1.1.4.1
Parent bin: Vesicle trafficking > Golgi-ER retrograde trafficking > Coat protein I (COPI) coatomer machinery > coat protein complex > cargo adaptor F-subcomplex

Genes assigned to this bin (3):
- BolC1t00734H
- BolC3t21103H
- BolC7t46318H
